Glutathione metabolism in unclassified Negativibacillus (metagenomic species pangenome msp_1902)
Subsystem of Gut microbiome atlas model msp_1902, a genome-scale metabolic model of unclassified Negativibacillus (metagenomic species pangenome msp_1902). It holds 3 reactions.
The model file names no subsystems; reactions are grouped by the subsystem or pathway that their identifiers have in BiGG, VMH, KEGG or MetaCyc, so a group may be only a fragment of its pathway.

reaction | equation | compartment | EC | gene rule | PMID
glutathione hydralase (periplasmic) | H2O + GSH <-> L-Glutamate + Cys-Gly | cytosol | 2.3.2.2, 3.4.11.4 | - | -
membrane alanyl aminopeptidase | H2O + Cys-Gly <-> Glycine + L-Cysteine | cytosol | 3.4.11.2, 3.4.11.1, 3.4.11.23, 3.4.13.3 | - | -
S-adenosylmethioninamine:cadaverine 3-aminopropyltransferase | S-Adenosylmethioninamine + Cadaverine -> H+ + 5-Methylthioadenosine + Aminopropylcadaverine | cytosol | 2.5.1.16 | - | -